Adra2a
Organism: Rattus norvegicus (translated from human by orthology)
Evidence: text mining, prediction, high-throughput screens or automatic expansion of pathway diagrams; not curated as such by hand
Identifier: P22909
Protein name: Alpha-2A adrenergic receptor

Text-mined or predicted regulation:
- Gsk3b acts on Adra2a [NetworKIN; PMID 17570479]
- Sp1 (Transcription factor Sp1) induces transcription of Adra2a [ExTRI; PMID 8613257]
- Transcription factors without a cited paper, each regulates transcription of Adra2a: A0A8I5ZMQ8 [JASPAR, PAZAR, DoRothEA confidence C]; A6IHU9, Egr1, Esr1, Fos, Foxa1, Foxp1, Hnf4a, Mitf, Prdm14, Tal1, Tfap2c [PAZAR, DoRothEA confidence D]; Mbd2 [ReMap, DoRothEA confidence D]; Rad21 [ENCODE-proximal]